Pathway: Protein export - Orrella dioscoreae
KEGG pathway odi03060
Organism: Orrella dioscoreae (Prokaryotes > Bacteria > Betaproteobacteria > Orrella)
Genes are placed on KEGG's reference pathway by orthology. The organism may not use every step.
Class: Genetic Information Processing > Folding, sorting and degradation

Genes
* ODI_R0954: Protein export cytoplasm protein SecA ATPase RNA helicase (TC 3.A.5.1.1) [K03070; EC 7.4.2.8]
* ODI_R0465: Protein export cytoplasm chaperone protein (SecB, maintains protein to be exported in unfolded state) [K03071]
* ODI_R3342: Protein-export membrane protein SecD (TC 3.A.5.1.1) [K03072]
* ODI_R0138: Preprotein translocase subunit SecE (TC 3.A.5.1.1) [K03073]
* ODI_R3341: Protein-export membrane protein SecF (TC 3.A.5.1.1) [K03074]
* ODI_R1258: Preprotein translocase subunit SecG (TC 3.A.5.1.1) [K03075]
* ODI_R0067: Preprotein translocase secY subunit (TC 3.A.5.1.1) [K03076]
* ODI_R1435: signal peptidase I [K03100; EC 3.4.21.89]
* ODI_R1807: signal peptidase II [K03101; EC 3.4.23.36]
* ODI_R3905: Signal recognition particle, subunit Ffh SRP54 (TC 3.A.5.1.1) [K03106; EC 3.6.5.4]
* ODI_R3674: Signal recognition particle receptor protein FtsY (=alpha subunit) (TC 3.A.5.1.1) [K03110]
* ODI_R0266: Twin-arginine translocation protein TatA [K03116]
* ODI_R0265: Twin-arginine translocation protein TatB [K03117]
* ODI_R0264: Twin-arginine translocation protein TatC [K03118]
* ODI_R3343: Preprotein translocase subunit YajC (TC 3.A.5.1.1) [K03210]
* ODI_R0004: Inner membrane protein translocase component YidC, long form [K03217]
